A KEGG organism pathway
Organism: Lonchura striata (white-rumped munia) (Eukaryotes > Animals > Birds > Passeriformes)
Derived from the reference map by orthology, which does not show that the pathway is active here.

## Genes
- HSPA5 (110477678): endoplasmic reticulum chaperone BiP [K09490; EC 5.6.1.10]
- EIF2AK3 (110473310): eukaryotic translation initiation factor 2-alpha kinase 3 [K08860; EC 2.7.11.1]
- EIF2AK2 (110469407): interferon-induced, double-stranded RNA-activated protein kinase isoform X1 [K16195; EC 2.7.11.1]
- EIF2AK4 (110475261): eIF-2-alpha kinase GCN2 isoform X1 [K16196; EC 2.7.11.1]
- GABARAPL2 (110468747): gamma-aminobutyric acid receptor-associated protein-like 2 [K08341]
- GABARAPL1 (110475218): gamma-aminobutyric acid receptor-associated protein-like 1 [K08341]
- GABARAP (110482133): gamma-aminobutyric acid receptor-associated protein [K08341]
- HSP90AA1 (110476439): heat shock protein HSP 90-alpha [K04079]
- 110481174: heat shock protein HSP 90-alpha [K04079]
- HSP90AB1 (110481693): LOW QUALITY PROTEIN: heat shock protein HSP 90-beta [K04079]
- CHCHD2 (110481987): coiled-coil-helix-coiled-coil-helix domain-containing protein 2 [K22758]
- CHCHD10 (110481251): coiled-coil-helix-coiled-coil-helix domain-containing protein 10, mitochondrial [K22759]
- OMA1 (110476927): metalloendopeptidase OMA1, mitochondrial [K23010; EC 3.4.24.-]
- DELE1 (110477376): death ligand signal enhancer [K29051]
- LONP1 (110469443): lon protease homolog, mitochondrial [K08675; EC 3.4.21.53]
- EIF2AK1 (110475582): eukaryotic translation initiation factor 2-alpha kinase 1 [K16194; EC 2.7.11.1]
- EIF2S1 (110473993): eukaryotic translation initiation factor 2 subunit 1 [K03237]
- EIF2S2 (110475932): eukaryotic translation initiation factor 2 subunit 2 [K03238]
- EIF2S3 (110483280): eukaryotic translation initiation factor 2 subunit 3 [K03242]
- EIF2B1 (110471785): translation initiation factor eIF2B subunit alpha [K03239]
- EIF2B2 (110477227): translation initiation factor eIF2B subunit beta [K03754]
- EIF2B3 (110469574): translation initiation factor eIF2B subunit gamma [K03241]
- EIF2B4 (110478511): translation initiation factor eIF2B subunit delta isoform X4 [K03680]
- EIF2B5 (110477444): translation initiation factor eIF2B subunit epsilon [K03240]
- AZ255_gt06 (26897961): tRNA-Met [K14230]
- PPP1R15B (110474990): protein phosphatase 1 regulatory subunit 15B [K17558]
- PPP1CC (110478165): serine/threonine-protein phosphatase PP1-gamma catalytic subunit [K06269; EC 3.1.3.16]
- PPP1CB (110482805): serine/threonine-protein phosphatase PP1-beta catalytic subunit [K06269; EC 3.1.3.16]
- PPP1CA (110485072): serine/threonine-protein phosphatase PP1-alpha catalytic subunit [K06269; EC 3.1.3.16]
- ATF4 (110483790): cyclic AMP-dependent transcription factor ATF-4 [K04374]
- ATF3 (110479929): cyclic AMP-dependent transcription factor ATF-3 [K09032]
- DDIT3 (116184551): DNA damage-inducible transcript 3 protein [K04452]
- 110468677: tumor necrosis factor receptor superfamily member 26 [K04722]
- 110480329: tumor necrosis factor receptor superfamily member 10B [K04722]
- PMAIP1 (110484205): phorbol-12-myristate-13-acetate-induced protein 1 [K10131]
- HSPA9 (110478310): stress-70 protein, mitochondrial [K04043]
- HSPD1 (110484620): 60 kDa heat shock protein, mitochondrial [K04077; EC 5.6.1.7]
- GRB10 (110479518): growth factor receptor-bound protein 10 isoform X1 [K20064]
- DDIT4 (110477792): DNA damage-inducible transcript 4 protein [K08270]
- MTOR (110474443): serine/threonine-protein kinase mTOR isoform X2 [K07203; EC 2.7.11.1]
- RPTOR (110472422): regulatory-associated protein of mTOR [K07204]
- 110469021: DEP domain-containing mTOR-interacting protein [K20402]
- DEPTOR (110479327): DEP domain-containing mTOR-interacting protein [K20402]
- MLST8 (110482109): target of rapamycin complex subunit LST8 [K08266]
- TELO2 (110470207): telomere length regulation protein TEL2 homolog isoform X1 [K11137]
- TTI1 (110479804): TELO2-interacting protein 1 homolog isoform X1 [K20403]
- CHAC1 (110472172): glutathione-specific gamma-glutamylcyclotransferase 1 [K07232; EC 4.3.2.7]
- CHAC2 (110474331): LOW QUALITY PROTEIN: glutathione-specific gamma-glutamylcyclotransferase 2 [K07232; EC 4.3.2.7]

The pathway described above: Integrated stress response (ISR) signaling pathway - Lonchura striata (white-rumped munia)
KEGG pathway lsr04156
Class: Cellular Processes > Cell growth and death
